Organism: Petunia axillaris
Source: MapMan bin assignment (PLAZA 5.0)

Chlorophyllase (3):
Peaxi162Scf00192g01618, Peaxi162Scf00230g00038, Peaxi162Scf00783g00012

Dephytylase (1):
Peaxi162Scf00047g00074

7-hydroxymethyl a reductase (1):
Peaxi162Scf00125g00710

B reductase complex (2):
Peaxi162Scf00231g00021 Peaxi162Scf00071g00837

PAO-phyllobilin pathway (7):
Peaxi162Scf01294g00227, Peaxi162Scf00620g00623, Peaxi162Scf01108g00012, Peaxi162Scf00685g00059, Peaxi162Scf00983g00004, Peaxi162Scf00071g00942, Peaxi162Scf00066g00912

MapMan bin: Coenzyme metabolism > chlorophyll metabolism > chlorophyll catabolism
Identifier: 7.13.2
Parent bin: Coenzyme metabolism > chlorophyll metabolism
Child terms with annotated genes: Coenzyme metabolism > chlorophyll metabolism > chlorophyll catabolism > chlorophyllase (CLH) (3); Coenzyme metabolism > chlorophyll metabolism > chlorophyll catabolism > chlorophyll dephytylase (CLD) (1); Coenzyme metabolism > chlorophyll metabolism > chlorophyll catabolism > 7-hydroxymethyl chlorophyll(ide) a reductase (HCAR) (1); Coenzyme metabolism > chlorophyll metabolism > chlorophyll catabolism > chlorophyll b reductase complex (2); Coenzyme metabolism > chlorophyll metabolism > chlorophyll catabolism > PAO-phyllobilin pathway (7)
